FoF1-type ATP synthase in Tetrasphaera HKS02

Genome GCF_009707485.1 (Actinomycetota); 8 of 12 orthologous groups present.

- AtpA, FoF1-type ATP synthase, alpha subunit (COG0056; EC 7.1.2.2): GKE56_RS08475 (WP_154684173.1, 546 aa)
- AtpD, FoF1-type ATP synthase, beta subunit (COG0055; EC 7.1.2.2): GKE56_RS08465 (WP_154684171.1, 485 aa)
- AtpG, FoF1-type ATP synthase, gamma subunit (COG0224; EC 7.1.2.2): GKE56_RS08470 (WP_154684172.1, 299 aa)
- AtpH, FoF1-type ATP synthase, delta subunit (COG0712; EC 7.1.2.2): GKE56_RS08480 (WP_154684174.1, 270 aa)
- AtpC, FoF1-type ATP synthase, epsilon subunit (COG0355; EC 7.1.2.2): GKE56_RS08460 (WP_154684170.1, 89 aa)
- AtpB, FoF1-type ATP synthase, membrane subunit a (COG0356; EC 7.1.2.2): GKE56_RS08495 (WP_230208841.1, 270 aa)
- AtpF, FoF1-type ATP synthase, membrane subunit b or b' (COG0711; EC 7.1.2.2): GKE56_RS08485 (WP_154685695.1, 190 aa)
- AtpE, FoF1-type ATP synthase, membrane subunit c/Archaeal/vacuolar-type H+-ATPase, subunit K (COG0636; EC 7.1.2.2): GKE56_RS08490 (WP_056883533.1, 68 aa)
Not found in this genome: AtpI (COG3312), AtpZ (COG5336), Atp1 (COG5756), AtpR (COG5757)
